Dimethylallyl diphosphate biosynthesis in Chloebia gouldiae

Class: Isoprenoid biosynthesis. Proteins placed by automatic annotation (unreviewed entries).

Sub-pathway: dimethylallyl diphosphate from isopentenyl diphosphate
Step 1 of 1: isopentenyl-diphosphate Delta-isomerase (EC 5.3.3.2). Genes: DV515_00001365 (A0A3L8SZL2)
  isopentenyl diphosphate = dimethylallyl diphosphate [RHEA:23284]
